Glycerolipid metabolism in Eremothecium sinecaudum (part 1 of 3)
Subsystem of Eremothecium_sinecaudum (Yeast-Species-GEMs, models), a genome-scale metabolic model of Eremothecium sinecaudum. It holds 291 reactions and 18 genes.

1. aldehyde dehydrogenase (2-methylbutanol, NADP), EC 1.1.1.-, 1.1.1.2
   2-methylbutanal + H+ + NADPH => 2-methylbutanol + NADP(+)  (cytoplasm)
   Genes: AW171_hschr24 [A0A125RDS9_9SACH] or AW171_hschr24 [A0A125RDS9_9SACH] or AW171_hschr63992 [A0A120K2M2_9SACH] or AW171_hschr24 [A0A125RDS9_9SACH] or AW171_hschr63567 [A0A0X8HUC2_9SACH]
   MetaNetX MNXR95717

2. aldehyde dehydrogenase (acetaldehyde, NADP), EC 1.2.1.4
   acetaldehyde + H2O + NADP(+) => acetate + 2 H+ + NADPH  (cytoplasm)
   Genes: A0A0X8HR92_9SACH
   KEGG R00711; MetaNetX MNXR95750

3. aldehyde dehydrogenase (indole-3-acetaldehyde, NADP), EC 1.2.1.4
   H2O + indol-3-ylacetaldehyde + NADP(+) => 2 H+ + indole-3-acetate + NADPH  (cytoplasm)
   Genes: A0A0X8HR92_9SACH
   MetaNetX MNXR95746

4. glycerol dehydrogenase (NADP-dependent), EC 1.1.1.156
   glycerol + NADP(+) => glycerone + H+ + NADPH  (cytoplasm)
   Genes: AW171_hschr24 [A0A125RDS9_9SACH] or AW171_hschr24 [A0A125RDS9_9SACH] or AW171_hschr63992 [A0A120K2M2_9SACH] or AW171_hschr24 [A0A125RDS9_9SACH] or AW171_hschr63567 [A0A0X8HUC2_9SACH]
   MetaNetX MNXR100327

5. aldehyde dehydrogenase (acetylaldehyde, NAD), EC 1.2.1.5
   acetaldehyde + H2O + NAD => acetate + 2 H+ + NADH  (mitochondrion)
   Genes: A0A0X8HR92_9SACH
   KEGG R00710; MetaNetX MNXR95749

6. aldehyde dehydrogenase (acetylaldehyde, NADP), EC 1.2.1.5
   acetaldehyde + H2O + NADP(+) => acetate + 2 H+ + NADPH  (mitochondrion)
   Genes: A0A0X8HR92_9SACH
   KEGG R00711; MetaNetX MNXR95750

7. aldehyde dehydrogenase (indole-3-acetaldehyde, NAD), EC 1.2.1.5
   H2O + indol-3-ylacetaldehyde + NAD => 2 H+ + indole-3-acetate + NADH  (mitochondrion)
   Genes: A0A0X8HR92_9SACH
   KEGG R02678; MetaNetX MNXR95744

8. aldehyde dehydrogenase (indole-3-acetaldehyde, NADP), EC 1.2.1.5
   H2O + indol-3-ylacetaldehyde + NADP(+) => 2 H+ + indole-3-acetate + NADPH  (mitochondrion)
   Genes: A0A0X8HR92_9SACH
   MetaNetX MNXR95746

9. Aminobutyraldehyde dehydrogenase, EC 1.2.1.5
   4-aminobutanal + H2O + NAD => gamma-aminobutyrate + 2 H+ + NADH  (mitochondrion)
   Genes: A0A0X8HR92_9SACH
   KEGG R02549; MetaNetX MNXR95191

10. glycerol-3-phosphate acyltransferase (16:0), ER membrane, EC 2.3.1.15, 2.3.1.42
   palmitoyl-CoA + glycerol 3-phosphate => CoA + 1-acyl-sn-glycerol 3-phosphate (16:0)  (endoplasmic reticulum membrane)
   Genes: A0A0X8HU49_9SACH

11. 1-acyl-sn-glycerol-3-phosphate acyltransferase (1-16:0, 2-16:1), ER membrane, EC 2.3.1.23, 2.3.1.51
   palmitoleoyl-CoA(4-) + 1-acyl-sn-glycerol 3-phosphate (16:0) => CoA + phosphatidate (1-16:0, 2-16:1)  (endoplasmic reticulum membrane)
   Genes: A0A0X8HRH7_9SACH

12. PA phosphatase (1-16:0, 2-16:1), ER membrane, EC 3.1.3.4
   H2O + phosphatidate (1-16:0, 2-16:1) => phosphate + diglyceride (1-16:0, 2-16:1)  (endoplasmic reticulum membrane)
   Genes: A0A109UZ06_9SACH

13. diacylglycerol acyltransferase (1-16:0, 2-16:1, 3-16:0), ER membrane, EC 2.3.1.20, 2.3.1.22, 2.3.1.26
   palmitoyl-CoA + diglyceride (1-16:0, 2-16:1) => CoA + triglyceride (1-16:0, 2-16:1, 3-16:0)  (endoplasmic reticulum membrane)
   Genes: AW171_hschr53414 [A0A109UZF8_9SACH]

14. diacylglycerol acyltransferase (1-16:0, 2-16:1, 3-16:1), ER membrane, EC 2.3.1.20, 2.3.1.22, 2.3.1.26
   palmitoleoyl-CoA(4-) + diglyceride (1-16:0, 2-16:1) => CoA + triglyceride (1-16:0, 2-16:1, 3-16:1)  (endoplasmic reticulum membrane)
   Genes: AW171_hschr53414 [A0A109UZF8_9SACH]

15. PE (1-16:0, 2-16:1) diacylglycerol (1-16:0, 2-16:1) acyltransferase, ER membrane, EC 2.3.1.158
   diglyceride (1-16:0, 2-16:1) + phosphatidylethanolamine (1-16:0, 2-16:1) <=> triglyceride (1-16:0, 2-16:1, 3-16:1) + 1-acylglycerophosphoethanolamine (16:0)  (endoplasmic reticulum membrane)
   Genes: A0A0X8HU20_9SACH

16. PE (1-16:1, 2-16:1) diacylglycerol (1-16:0, 2-16:1) acyltransferase, ER membrane, EC 2.3.1.158
   diglyceride (1-16:0, 2-16:1) + phosphatidylethanolamine (1-16:1, 2-16:1) <=> triglyceride (1-16:0, 2-16:1, 3-16:1) + 1-acylglycerophosphoethanolamine (16:1)  (endoplasmic reticulum membrane)
   Genes: A0A0X8HU20_9SACH

17. PE (1-18:0, 2-16:1) diacylglycerol (1-16:0, 2-16:1) acyltransferase, ER membrane, EC 2.3.1.158
   diglyceride (1-16:0, 2-16:1) + phosphatidylethanolamine (1-18:0, 2-16:1) <=> triglyceride (1-16:0, 2-16:1, 3-16:1) + 1-acylglycerophosphoethanolamine (18:0)  (endoplasmic reticulum membrane)
   Genes: A0A0X8HU20_9SACH

18. PE (1-18:1, 2-16:1) diacylglycerol (1-16:0, 2-16:1) acyltransferase, ER membrane, EC 2.3.1.158
   diglyceride (1-16:0, 2-16:1) + phosphatidylethanolamine (1-18:1, 2-16:1) <=> triglyceride (1-16:0, 2-16:1, 3-16:1) + 1-acylglycerophosphoethanolamine (18:1)  (endoplasmic reticulum membrane)
   Genes: A0A0X8HU20_9SACH

19. PC (1-16:0, 2-16:1) diacylglycerol (1-16:0, 2-16:1) acyltransferase, ER membrane, EC 2.3.1.158
   diglyceride (1-16:0, 2-16:1) + phosphatidylcholine (1-16:0, 2-16:1) <=> triglyceride (1-16:0, 2-16:1, 3-16:1) + 1-acylglycerophosphocholine (16:0)  (endoplasmic reticulum membrane)
   Genes: A0A0X8HU20_9SACH

20. PC (1-16:1, 2-16:1) diacylglycerol (1-16:0, 2-16:1) acyltransferase, ER membrane, EC 2.3.1.158
   diglyceride (1-16:0, 2-16:1) + phosphatidylcholine (1-16:1, 2-16:1) <=> triglyceride (1-16:0, 2-16:1, 3-16:1) + 1-acylglycerophosphocholine (16:1)  (endoplasmic reticulum membrane)
   Genes: A0A0X8HU20_9SACH

21. PC (1-18:0, 2-16:1) diacylglycerol (1-16:0, 2-16:1) acyltransferase, ER membrane, EC 2.3.1.158
   diglyceride (1-16:0, 2-16:1) + phosphatidylcholine (1-18:0, 2-16:1) <=> triglyceride (1-16:0, 2-16:1, 3-16:1) + 1-acylglycerophosphocholine (18:0)  (endoplasmic reticulum membrane)
   Genes: A0A0X8HU20_9SACH

22. PC (1-18:1, 2-16:1) diacylglycerol (1-16:0, 2-16:1) acyltransferase, ER membrane, EC 2.3.1.158
   diglyceride (1-16:0, 2-16:1) + phosphatidylcholine (1-18:1, 2-16:1) <=> triglyceride (1-16:0, 2-16:1, 3-16:1) + 1-acylglycerophosphocholine (18:1)  (endoplasmic reticulum membrane)
   Genes: A0A0X8HU20_9SACH

23. PC (1-18:1, 2-18:1) diacylglycerol (1-16:0, 2-16:1) acyltransferase, ER membrane, EC 2.3.1.158
   diglyceride (1-16:0, 2-16:1) + phosphatidylcholine (1-18:1, 2-18:1) <=> triglyceride (1-16:0, 2-16:1, 3-18:1) + 1-acylglycerophosphocholine (18:1)  (endoplasmic reticulum membrane)
   Genes: A0A0X8HU20_9SACH

24. PE (1-16:0, 2-18:1) diacylglycerol (1-16:0, 2-16:1) acyltransferase, ER membrane, EC 2.3.1.158
   diglyceride (1-16:0, 2-16:1) + phosphatidylethanolamine (1-16:0, 2-18:1) <=> triglyceride (1-16:0, 2-16:1, 3-18:1) + 1-acylglycerophosphoethanolamine (16:0)  (endoplasmic reticulum membrane)
   Genes: A0A0X8HU20_9SACH

25. PE (1-16:1, 2-18:1) diacylglycerol (1-16:0, 2-16:1) acyltransferase, ER membrane, EC 2.3.1.158
   diglyceride (1-16:0, 2-16:1) + phosphatidylethanolamine (1-16:1, 2-18:1) <=> triglyceride (1-16:0, 2-16:1, 3-18:1) + 1-acylglycerophosphoethanolamine (16:1)  (endoplasmic reticulum membrane)
   Genes: A0A0X8HU20_9SACH

26. PE (1-18:0, 2-18:1) diacylglycerol (1-16:0, 2-16:1) acyltransferase, ER membrane, EC 2.3.1.158
   diglyceride (1-16:0, 2-16:1) + phosphatidylethanolamine (1-18:0, 2-18:1) <=> triglyceride (1-16:0, 2-16:1, 3-18:1) + 1-acylglycerophosphoethanolamine (18:0)  (endoplasmic reticulum membrane)
   Genes: A0A0X8HU20_9SACH

27. PE (1-18:1, 2-18:1) diacylglycerol (1-16:0, 2-16:1) acyltransferase, ER membrane, EC 2.3.1.158
   diglyceride (1-16:0, 2-16:1) + phosphatidylethanolamine (1-18:1, 2-18:1) <=> triglyceride (1-16:0, 2-16:1, 3-18:1) + 1-acylglycerophosphoethanolamine (18:1)  (endoplasmic reticulum membrane)
   Genes: A0A0X8HU20_9SACH

28. PC (1-16:0, 2-18:1) diacylglycerol (1-16:0, 2-16:1) acyltransferase, ER membrane, EC 2.3.1.158
   diglyceride (1-16:0, 2-16:1) + phosphatidylcholine (1-16:0, 2-18:1) <=> triglyceride (1-16:0, 2-16:1, 3-18:1) + 1-acylglycerophosphocholine (16:0)  (endoplasmic reticulum membrane)
   Genes: A0A0X8HU20_9SACH

29. PC (1-16:1, 2-18:1) diacylglycerol (1-16:0, 2-16:1) acyltransferase, ER membrane, EC 2.3.1.158
   diglyceride (1-16:0, 2-16:1) + phosphatidylcholine (1-16:1, 2-18:1) <=> triglyceride (1-16:0, 2-16:1, 3-18:1) + 1-acylglycerophosphocholine (16:1)  (endoplasmic reticulum membrane)
   Genes: A0A0X8HU20_9SACH

30. PC (1-18:0, 2-18:1) diacylglycerol (1-16:0, 2-16:1) acyltransferase, ER membrane, EC 2.3.1.158
   diglyceride (1-16:0, 2-16:1) + phosphatidylcholine (1-18:0, 2-18:1) <=> triglyceride (1-16:0, 2-16:1, 3-18:1) + 1-acylglycerophosphocholine (18:0)  (endoplasmic reticulum membrane)
   Genes: A0A0X8HU20_9SACH

31. PC (1-18:0, 2-16:1) diacylglycerol (1-16:1, 2-16:1) acyltransferase, ER membrane, EC 2.3.1.158
   diglyceride (1-16:1, 2-16:1) + phosphatidylcholine (1-18:0, 2-16:1) <=> triglyceride (1-16:1, 2-16:1, 3-16:1) + 1-acylglycerophosphocholine (18:0)  (endoplasmic reticulum membrane)
   Genes: A0A0X8HU20_9SACH

32. PE (1-16:0, 2-16:1) diacylglycerol (1-16:1, 2-16:1) acyltransferase, ER membrane, EC 2.3.1.158
   diglyceride (1-16:1, 2-16:1) + phosphatidylethanolamine (1-16:0, 2-16:1) <=> triglyceride (1-16:1, 2-16:1, 3-16:1) + 1-acylglycerophosphoethanolamine (16:0)  (endoplasmic reticulum membrane)
   Genes: A0A0X8HU20_9SACH

33. PE (1-16:1, 2-16:1) diacylglycerol (1-16:1, 2-16:1) acyltransferase, ER membrane, EC 2.3.1.158
   diglyceride (1-16:1, 2-16:1) + phosphatidylethanolamine (1-16:1, 2-16:1) <=> triglyceride (1-16:1, 2-16:1, 3-16:1) + 1-acylglycerophosphoethanolamine (16:1)  (endoplasmic reticulum membrane)
   Genes: A0A0X8HU20_9SACH

34. PE (1-18:0, 2-16:1) diacylglycerol (1-16:1, 2-16:1) acyltransferase, ER membrane, EC 2.3.1.158
   diglyceride (1-16:1, 2-16:1) + phosphatidylethanolamine (1-18:0, 2-16:1) <=> triglyceride (1-16:1, 2-16:1, 3-16:1) + 1-acylglycerophosphoethanolamine (18:0)  (endoplasmic reticulum membrane)
   Genes: A0A0X8HU20_9SACH

35. PE (1-18:1, 2-16:1) diacylglycerol (1-16:1, 2-16:1) acyltransferase, ER membrane, EC 2.3.1.158
   diglyceride (1-16:1, 2-16:1) + phosphatidylethanolamine (1-18:1, 2-16:1) <=> triglyceride (1-16:1, 2-16:1, 3-16:1) + 1-acylglycerophosphoethanolamine (18:1)  (endoplasmic reticulum membrane)
   Genes: A0A0X8HU20_9SACH

36. PC (1-16:0, 2-16:1) diacylglycerol (1-16:1, 2-16:1) acyltransferase, ER membrane, EC 2.3.1.158
   diglyceride (1-16:1, 2-16:1) + phosphatidylcholine (1-16:0, 2-16:1) <=> triglyceride (1-16:1, 2-16:1, 3-16:1) + 1-acylglycerophosphocholine (16:0)  (endoplasmic reticulum membrane)
   Genes: A0A0X8HU20_9SACH

37. PC (1-16:1, 2-16:1) diacylglycerol (1-16:1, 2-16:1) acyltransferase, ER membrane, EC 2.3.1.158
   diglyceride (1-16:1, 2-16:1) + phosphatidylcholine (1-16:1, 2-16:1) <=> triglyceride (1-16:1, 2-16:1, 3-16:1) + 1-acylglycerophosphocholine (16:1)  (endoplasmic reticulum membrane)
   Genes: A0A0X8HU20_9SACH

38. PC (1-18:1, 2-16:1) diacylglycerol (1-16:1, 2-16:1) acyltransferase, ER membrane, EC 2.3.1.158
   diglyceride (1-16:1, 2-16:1) + phosphatidylcholine (1-18:1, 2-16:1) <=> triglyceride (1-16:1, 2-16:1, 3-16:1) + 1-acylglycerophosphocholine (18:1)  (endoplasmic reticulum membrane)
   Genes: A0A0X8HU20_9SACH

39. PC (1-18:1, 2-18:1) diacylglycerol (1-16:1, 2-16:1) acyltransferase, ER membrane, EC 2.3.1.158
   diglyceride (1-16:1, 2-16:1) + phosphatidylcholine (1-18:1, 2-18:1) <=> triglyceride (1-16:1, 2-16:1, 3-18:1) + 1-acylglycerophosphocholine (18:1)  (endoplasmic reticulum membrane)
   Genes: A0A0X8HU20_9SACH

40. PE (1-16:0, 2-18:1) diacylglycerol (1-16:1, 2-16:1) acyltransferase, ER membrane, EC 2.3.1.158
   diglyceride (1-16:1, 2-16:1) + phosphatidylethanolamine (1-16:0, 2-18:1) <=> triglyceride (1-16:1, 2-16:1, 3-18:1) + 1-acylglycerophosphoethanolamine (16:0)  (endoplasmic reticulum membrane)
   Genes: A0A0X8HU20_9SACH

41. PE (1-16:1, 2-18:1) diacylglycerol (1-16:1, 2-16:1) acyltransferase, ER membrane, EC 2.3.1.158
   diglyceride (1-16:1, 2-16:1) + phosphatidylethanolamine (1-16:1, 2-18:1) <=> triglyceride (1-16:1, 2-16:1, 3-18:1) + 1-acylglycerophosphoethanolamine (16:1)  (endoplasmic reticulum membrane)
   Genes: A0A0X8HU20_9SACH

42. PE (1-18:0, 2-18:1) diacylglycerol (1-16:1, 2-16:1) acyltransferase, ER membrane, EC 2.3.1.158
   diglyceride (1-16:1, 2-16:1) + phosphatidylethanolamine (1-18:0, 2-18:1) <=> triglyceride (1-16:1, 2-16:1, 3-18:1) + 1-acylglycerophosphoethanolamine (18:0)  (endoplasmic reticulum membrane)
   Genes: A0A0X8HU20_9SACH

43. PE (1-18:1, 2-18:1) diacylglycerol (1-16:1, 2-16:1) acyltransferase, ER membrane, EC 2.3.1.158
   diglyceride (1-16:1, 2-16:1) + phosphatidylethanolamine (1-18:1, 2-18:1) <=> triglyceride (1-16:1, 2-16:1, 3-18:1) + 1-acylglycerophosphoethanolamine (18:1)  (endoplasmic reticulum membrane)
   Genes: A0A0X8HU20_9SACH

44. PC (1-16:0, 2-18:1) diacylglycerol (1-16:1, 2-16:1) acyltransferase, ER membrane, EC 2.3.1.158
   diglyceride (1-16:1, 2-16:1) + phosphatidylcholine (1-16:0, 2-18:1) <=> triglyceride (1-16:1, 2-16:1, 3-18:1) + 1-acylglycerophosphocholine (16:0)  (endoplasmic reticulum membrane)
   Genes: A0A0X8HU20_9SACH

45. PC (1-16:1, 2-18:1) diacylglycerol (1-16:1, 2-16:1) acyltransferase, ER membrane, EC 2.3.1.158
   diglyceride (1-16:1, 2-16:1) + phosphatidylcholine (1-16:1, 2-18:1) <=> triglyceride (1-16:1, 2-16:1, 3-18:1) + 1-acylglycerophosphocholine (16:1)  (endoplasmic reticulum membrane)
   Genes: A0A0X8HU20_9SACH

46. PC (1-18:0, 2-18:1) diacylglycerol (1-16:1, 2-16:1) acyltransferase, ER membrane, EC 2.3.1.158
   diglyceride (1-16:1, 2-16:1) + phosphatidylcholine (1-18:0, 2-18:1) <=> triglyceride (1-16:1, 2-16:1, 3-18:1) + 1-acylglycerophosphocholine (18:0)  (endoplasmic reticulum membrane)
   Genes: A0A0X8HU20_9SACH

47. PC (1-18:0, 2-16:1) diacylglycerol (1-18:0, 2-16:1) acyltransferase, ER membrane, EC 2.3.1.158
   diglyceride (1-18:0, 2-16:1) + phosphatidylcholine (1-18:0, 2-16:1) <=> triglyceride (1-18:0, 2-16:1, 3-16:1) + 1-acylglycerophosphocholine (18:0)  (endoplasmic reticulum membrane)
   Genes: A0A0X8HU20_9SACH

48. PE (1-16:0, 2-16:1) diacylglycerol (1-18:0, 2-16:1) acyltransferase, ER membrane, EC 2.3.1.158
   diglyceride (1-18:0, 2-16:1) + phosphatidylethanolamine (1-16:0, 2-16:1) <=> triglyceride (1-18:0, 2-16:1, 3-16:1) + 1-acylglycerophosphoethanolamine (16:0)  (endoplasmic reticulum membrane)
   Genes: A0A0X8HU20_9SACH

49. PE (1-16:1, 2-16:1) diacylglycerol (1-18:0, 2-16:1) acyltransferase, ER membrane, EC 2.3.1.158
   diglyceride (1-18:0, 2-16:1) + phosphatidylethanolamine (1-16:1, 2-16:1) <=> triglyceride (1-18:0, 2-16:1, 3-16:1) + 1-acylglycerophosphoethanolamine (16:1)  (endoplasmic reticulum membrane)
   Genes: A0A0X8HU20_9SACH

50. PE (1-18:0, 2-16:1) diacylglycerol (1-18:0, 2-16:1) acyltransferase, ER membrane, EC 2.3.1.158
   diglyceride (1-18:0, 2-16:1) + phosphatidylethanolamine (1-18:0, 2-16:1) <=> triglyceride (1-18:0, 2-16:1, 3-16:1) + 1-acylglycerophosphoethanolamine (18:0)  (endoplasmic reticulum membrane)
   Genes: A0A0X8HU20_9SACH

51. PE (1-18:1, 2-16:1) diacylglycerol (1-18:0, 2-16:1) acyltransferase, ER membrane, EC 2.3.1.158
   diglyceride (1-18:0, 2-16:1) + phosphatidylethanolamine (1-18:1, 2-16:1) <=> triglyceride (1-18:0, 2-16:1, 3-16:1) + 1-acylglycerophosphoethanolamine (18:1)  (endoplasmic reticulum membrane)
   Genes: A0A0X8HU20_9SACH

52. PC (1-16:0, 2-16:1) diacylglycerol (1-18:0, 2-16:1) acyltransferase, ER membrane, EC 2.3.1.158
   diglyceride (1-18:0, 2-16:1) + phosphatidylcholine (1-16:0, 2-16:1) <=> triglyceride (1-18:0, 2-16:1, 3-16:1) + 1-acylglycerophosphocholine (16:0)  (endoplasmic reticulum membrane)
   Genes: A0A0X8HU20_9SACH

53. PC (1-16:1, 2-16:1) diacylglycerol (1-18:0, 2-16:1) acyltransferase, ER membrane, EC 2.3.1.158
   diglyceride (1-18:0, 2-16:1) + phosphatidylcholine (1-16:1, 2-16:1) <=> triglyceride (1-18:0, 2-16:1, 3-16:1) + 1-acylglycerophosphocholine (16:1)  (endoplasmic reticulum membrane)
   Genes: A0A0X8HU20_9SACH

54. PC (1-18:1, 2-16:1) diacylglycerol (1-18:0, 2-16:1) acyltransferase, ER membrane, EC 2.3.1.158
   diglyceride (1-18:0, 2-16:1) + phosphatidylcholine (1-18:1, 2-16:1) <=> triglyceride (1-18:0, 2-16:1, 3-16:1) + 1-acylglycerophosphocholine (18:1)  (endoplasmic reticulum membrane)
   Genes: A0A0X8HU20_9SACH

55. PC (1-18:1, 2-18:1) diacylglycerol (1-18:0, 2-16:1) acyltransferase, ER membrane, EC 2.3.1.158
   diglyceride (1-18:0, 2-16:1) + phosphatidylcholine (1-18:1, 2-18:1) <=> triglyceride (1-18:0, 2-16:1, 3-18:1) + 1-acylglycerophosphocholine (18:1)  (endoplasmic reticulum membrane)
   Genes: A0A0X8HU20_9SACH

56. PE (1-16:0, 2-18:1) diacylglycerol (1-18:0, 2-16:1) acyltransferase, ER membrane, EC 2.3.1.158
   diglyceride (1-18:0, 2-16:1) + phosphatidylethanolamine (1-16:0, 2-18:1) <=> triglyceride (1-18:0, 2-16:1, 3-18:1) + 1-acylglycerophosphoethanolamine (16:0)  (endoplasmic reticulum membrane)
   Genes: A0A0X8HU20_9SACH

57. PE (1-16:1, 2-18:1) diacylglycerol (1-18:0, 2-16:1) acyltransferase, ER membrane, EC 2.3.1.158
   diglyceride (1-18:0, 2-16:1) + phosphatidylethanolamine (1-16:1, 2-18:1) <=> triglyceride (1-18:0, 2-16:1, 3-18:1) + 1-acylglycerophosphoethanolamine (16:1)  (endoplasmic reticulum membrane)
   Genes: A0A0X8HU20_9SACH

58. PE (1-18:0, 2-18:1) diacylglycerol (1-18:0, 2-16:1) acyltransferase, ER membrane, EC 2.3.1.158
   diglyceride (1-18:0, 2-16:1) + phosphatidylethanolamine (1-18:0, 2-18:1) <=> triglyceride (1-18:0, 2-16:1, 3-18:1) + 1-acylglycerophosphoethanolamine (18:0)  (endoplasmic reticulum membrane)
   Genes: A0A0X8HU20_9SACH

59. PE (1-18:1, 2-18:1) diacylglycerol (1-18:0, 2-16:1) acyltransferase, ER membrane, EC 2.3.1.158
   diglyceride (1-18:0, 2-16:1) + phosphatidylethanolamine (1-18:1, 2-18:1) <=> triglyceride (1-18:0, 2-16:1, 3-18:1) + 1-acylglycerophosphoethanolamine (18:1)  (endoplasmic reticulum membrane)
   Genes: A0A0X8HU20_9SACH

60. PC (1-16:0, 2-18:1) diacylglycerol (1-18:0, 2-16:1) acyltransferase, ER membrane, EC 2.3.1.158
   diglyceride (1-18:0, 2-16:1) + phosphatidylcholine (1-16:0, 2-18:1) <=> triglyceride (1-18:0, 2-16:1, 3-18:1) + 1-acylglycerophosphocholine (16:0)  (endoplasmic reticulum membrane)
   Genes: A0A0X8HU20_9SACH

61. PC (1-16:1, 2-18:1) diacylglycerol (1-18:0, 2-16:1) acyltransferase, ER membrane, EC 2.3.1.158
   diglyceride (1-18:0, 2-16:1) + phosphatidylcholine (1-16:1, 2-18:1) <=> triglyceride (1-18:0, 2-16:1, 3-18:1) + 1-acylglycerophosphocholine (16:1)  (endoplasmic reticulum membrane)
   Genes: A0A0X8HU20_9SACH

62. PC (1-18:0, 2-18:1) diacylglycerol (1-18:0, 2-16:1) acyltransferase, ER membrane, EC 2.3.1.158
   diglyceride (1-18:0, 2-16:1) + phosphatidylcholine (1-18:0, 2-18:1) <=> triglyceride (1-18:0, 2-16:1, 3-18:1) + 1-acylglycerophosphocholine (18:0)  (endoplasmic reticulum membrane)
   Genes: A0A0X8HU20_9SACH

63. PC (1-18:0, 2-16:1) diacylglycerol (1-18:1, 2-16:1) acyltransferase, ER membrane, EC 2.3.1.158
   diglyceride (1-18:1, 2-16:1) + phosphatidylcholine (1-18:0, 2-16:1) <=> triglyceride (1-18:1, 2-16:1, 3-16:1) + 1-acylglycerophosphocholine (18:0)  (endoplasmic reticulum membrane)
   Genes: A0A0X8HU20_9SACH

64. PE (1-16:0, 2-16:1) diacylglycerol (1-18:1, 2-16:1) acyltransferase, ER membrane, EC 2.3.1.158
   diglyceride (1-18:1, 2-16:1) + phosphatidylethanolamine (1-16:0, 2-16:1) <=> triglyceride (1-18:1, 2-16:1, 3-16:1) + 1-acylglycerophosphoethanolamine (16:0)  (endoplasmic reticulum membrane)
   Genes: A0A0X8HU20_9SACH

65. PE (1-16:1, 2-16:1) diacylglycerol (1-18:1, 2-16:1) acyltransferase, ER membrane, EC 2.3.1.158
   diglyceride (1-18:1, 2-16:1) + phosphatidylethanolamine (1-16:1, 2-16:1) <=> triglyceride (1-18:1, 2-16:1, 3-16:1) + 1-acylglycerophosphoethanolamine (16:1)  (endoplasmic reticulum membrane)
   Genes: A0A0X8HU20_9SACH

66. PE (1-18:0, 2-16:1) diacylglycerol (1-18:1, 2-16:1) acyltransferase, ER membrane, EC 2.3.1.158
   diglyceride (1-18:1, 2-16:1) + phosphatidylethanolamine (1-18:0, 2-16:1) <=> triglyceride (1-18:1, 2-16:1, 3-16:1) + 1-acylglycerophosphoethanolamine (18:0)  (endoplasmic reticulum membrane)
   Genes: A0A0X8HU20_9SACH

67. PE (1-18:1, 2-16:1) diacylglycerol (1-18:1, 2-16:1) acyltransferase, ER membrane, EC 2.3.1.158
   diglyceride (1-18:1, 2-16:1) + phosphatidylethanolamine (1-18:1, 2-16:1) <=> triglyceride (1-18:1, 2-16:1, 3-16:1) + 1-acylglycerophosphoethanolamine (18:1)  (endoplasmic reticulum membrane)
   Genes: A0A0X8HU20_9SACH

68. PC (1-16:0, 2-16:1) diacylglycerol (1-18:1, 2-16:1) acyltransferase, ER membrane, EC 2.3.1.158
   diglyceride (1-18:1, 2-16:1) + phosphatidylcholine (1-16:0, 2-16:1) <=> triglyceride (1-18:1, 2-16:1, 3-16:1) + 1-acylglycerophosphocholine (16:0)  (endoplasmic reticulum membrane)
   Genes: A0A0X8HU20_9SACH

69. PC (1-16:1, 2-16:1) diacylglycerol (1-18:1, 2-16:1) acyltransferase, ER membrane, EC 2.3.1.158
   diglyceride (1-18:1, 2-16:1) + phosphatidylcholine (1-16:1, 2-16:1) <=> triglyceride (1-18:1, 2-16:1, 3-16:1) + 1-acylglycerophosphocholine (16:1)  (endoplasmic reticulum membrane)
   Genes: A0A0X8HU20_9SACH

70. PC (1-18:1, 2-16:1) diacylglycerol (1-18:1, 2-16:1) acyltransferase, ER membrane, EC 2.3.1.158
   diglyceride (1-18:1, 2-16:1) + phosphatidylcholine (1-18:1, 2-16:1) <=> triglyceride (1-18:1, 2-16:1, 3-16:1) + 1-acylglycerophosphocholine (18:1)  (endoplasmic reticulum membrane)
   Genes: A0A0X8HU20_9SACH

71. PC (1-18:1, 2-18:1) diacylglycerol (1-18:1, 2-16:1) acyltransferase, ER membrane, EC 2.3.1.158
   diglyceride (1-18:1, 2-16:1) + phosphatidylcholine (1-18:1, 2-18:1) <=> triglyceride (1-18:1, 2-16:1, 3-18:1) + 1-acylglycerophosphocholine (18:1)  (endoplasmic reticulum membrane)
   Genes: A0A0X8HU20_9SACH

72. PE (1-16:0, 2-18:1) diacylglycerol (1-18:1, 2-16:1) acyltransferase, ER membrane, EC 2.3.1.158
   diglyceride (1-18:1, 2-16:1) + phosphatidylethanolamine (1-16:0, 2-18:1) <=> triglyceride (1-18:1, 2-16:1, 3-18:1) + 1-acylglycerophosphoethanolamine (16:0)  (endoplasmic reticulum membrane)
   Genes: A0A0X8HU20_9SACH

73. PE (1-16:1, 2-18:1) diacylglycerol (1-18:1, 2-16:1) acyltransferase, ER membrane, EC 2.3.1.158
   diglyceride (1-18:1, 2-16:1) + phosphatidylethanolamine (1-16:1, 2-18:1) <=> triglyceride (1-18:1, 2-16:1, 3-18:1) + 1-acylglycerophosphoethanolamine (16:1)  (endoplasmic reticulum membrane)
   Genes: A0A0X8HU20_9SACH

74. PE (1-18:0, 2-18:1) diacylglycerol (1-18:1, 2-16:1) acyltransferase, ER membrane, EC 2.3.1.158
   diglyceride (1-18:1, 2-16:1) + phosphatidylethanolamine (1-18:0, 2-18:1) <=> triglyceride (1-18:1, 2-16:1, 3-18:1) + 1-acylglycerophosphoethanolamine (18:0)  (endoplasmic reticulum membrane)
   Genes: A0A0X8HU20_9SACH

75. PE (1-18:1, 2-18:1) diacylglycerol (1-18:1, 2-16:1) acyltransferase, ER membrane, EC 2.3.1.158
   diglyceride (1-18:1, 2-16:1) + phosphatidylethanolamine (1-18:1, 2-18:1) <=> triglyceride (1-18:1, 2-16:1, 3-18:1) + 1-acylglycerophosphoethanolamine (18:1)  (endoplasmic reticulum membrane)
   Genes: A0A0X8HU20_9SACH

76. PC (1-16:0, 2-18:1) diacylglycerol (1-18:1, 2-16:1) acyltransferase, ER membrane, EC 2.3.1.158
   diglyceride (1-18:1, 2-16:1) + phosphatidylcholine (1-16:0, 2-18:1) <=> triglyceride (1-18:1, 2-16:1, 3-18:1) + 1-acylglycerophosphocholine (16:0)  (endoplasmic reticulum membrane)
   Genes: A0A0X8HU20_9SACH

77. PC (1-16:1, 2-18:1) diacylglycerol (1-18:1, 2-16:1) acyltransferase, ER membrane, EC 2.3.1.158
   diglyceride (1-18:1, 2-16:1) + phosphatidylcholine (1-16:1, 2-18:1) <=> triglyceride (1-18:1, 2-16:1, 3-18:1) + 1-acylglycerophosphocholine (16:1)  (endoplasmic reticulum membrane)
   Genes: A0A0X8HU20_9SACH

78. PC (1-18:0, 2-18:1) diacylglycerol (1-18:1, 2-16:1) acyltransferase, ER membrane, EC 2.3.1.158
   diglyceride (1-18:1, 2-16:1) + phosphatidylcholine (1-18:0, 2-18:1) <=> triglyceride (1-18:1, 2-16:1, 3-18:1) + 1-acylglycerophosphocholine (18:0)  (endoplasmic reticulum membrane)
   Genes: A0A0X8HU20_9SACH

79. PC (1-18:0, 2-16:1) diacylglycerol (1-16:0, 2-18:1) acyltransferase, ER membrane, EC 2.3.1.158
   diglyceride (1-16:0, 2-18:1) + phosphatidylcholine (1-18:0, 2-16:1) <=> triglyceride (1-16:0, 2-18:1, 3-16:1) + 1-acylglycerophosphocholine (18:0)  (endoplasmic reticulum membrane)
   Genes: A0A0X8HU20_9SACH

80. PE (1-16:0, 2-16:1) diacylglycerol (1-16:0, 2-18:1) acyltransferase, ER membrane, EC 2.3.1.158
   diglyceride (1-16:0, 2-18:1) + phosphatidylethanolamine (1-16:0, 2-16:1) <=> triglyceride (1-16:0, 2-18:1, 3-16:1) + 1-acylglycerophosphoethanolamine (16:0)  (endoplasmic reticulum membrane)
   Genes: A0A0X8HU20_9SACH

81. PE (1-16:1, 2-16:1) diacylglycerol (1-16:0, 2-18:1) acyltransferase, ER membrane, EC 2.3.1.158
   diglyceride (1-16:0, 2-18:1) + phosphatidylethanolamine (1-16:1, 2-16:1) <=> triglyceride (1-16:0, 2-18:1, 3-16:1) + 1-acylglycerophosphoethanolamine (16:1)  (endoplasmic reticulum membrane)
   Genes: A0A0X8HU20_9SACH

82. PE (1-18:0, 2-16:1) diacylglycerol (1-16:0, 2-18:1) acyltransferase, ER membrane, EC 2.3.1.158
   diglyceride (1-16:0, 2-18:1) + phosphatidylethanolamine (1-18:0, 2-16:1) <=> triglyceride (1-16:0, 2-18:1, 3-16:1) + 1-acylglycerophosphoethanolamine (18:0)  (endoplasmic reticulum membrane)
   Genes: A0A0X8HU20_9SACH

83. PE (1-18:1, 2-16:1) diacylglycerol (1-16:0, 2-18:1) acyltransferase, ER membrane, EC 2.3.1.158
   diglyceride (1-16:0, 2-18:1) + phosphatidylethanolamine (1-18:1, 2-16:1) <=> triglyceride (1-16:0, 2-18:1, 3-16:1) + 1-acylglycerophosphoethanolamine (18:1)  (endoplasmic reticulum membrane)
   Genes: A0A0X8HU20_9SACH

84. PC (1-16:0, 2-16:1) diacylglycerol (1-16:0, 2-18:1) acyltransferase, ER membrane, EC 2.3.1.158
   diglyceride (1-16:0, 2-18:1) + phosphatidylcholine (1-16:0, 2-16:1) <=> triglyceride (1-16:0, 2-18:1, 3-16:1) + 1-acylglycerophosphocholine (16:0)  (endoplasmic reticulum membrane)
   Genes: A0A0X8HU20_9SACH

85. PC (1-16:1, 2-16:1) diacylglycerol (1-16:0, 2-18:1) acyltransferase, ER membrane, EC 2.3.1.158
   diglyceride (1-16:0, 2-18:1) + phosphatidylcholine (1-16:1, 2-16:1) <=> triglyceride (1-16:0, 2-18:1, 3-16:1) + 1-acylglycerophosphocholine (16:1)  (endoplasmic reticulum membrane)
   Genes: A0A0X8HU20_9SACH

86. PC (1-18:1, 2-16:1) diacylglycerol (1-16:0, 2-18:1) acyltransferase, ER membrane, EC 2.3.1.158
   diglyceride (1-16:0, 2-18:1) + phosphatidylcholine (1-18:1, 2-16:1) <=> triglyceride (1-16:0, 2-18:1, 3-16:1) + 1-acylglycerophosphocholine (18:1)  (endoplasmic reticulum membrane)
   Genes: A0A0X8HU20_9SACH

87. PC (1-18:1, 2-18:1) diacylglycerol (1-16:0, 2-18:1) acyltransferase, ER membrane, EC 2.3.1.158
   diglyceride (1-16:0, 2-18:1) + phosphatidylcholine (1-18:1, 2-18:1) <=> triglyceride (1-16:0, 2-18:1, 3-18:1) + 1-acylglycerophosphocholine (18:1)  (endoplasmic reticulum membrane)
   Genes: A0A0X8HU20_9SACH

88. PE (1-16:0, 2-18:1) diacylglycerol (1-16:0, 2-18:1) acyltransferase, ER membrane, EC 2.3.1.158
   diglyceride (1-16:0, 2-18:1) + phosphatidylethanolamine (1-16:0, 2-18:1) <=> triglyceride (1-16:0, 2-18:1, 3-18:1) + 1-acylglycerophosphoethanolamine (16:0)  (endoplasmic reticulum membrane)
   Genes: A0A0X8HU20_9SACH